Organism: Massilia horti. Proteins placed by automatic annotation (unreviewed entries).

Other members. Genes: xapA (E4O92_09645, A0A4Y9T034)

Pathway: purine nucleoside salvage (purine metabolism) in Massilia horti.
